Pentose and glucuronate interconversions in Bacteroides uniformis ERR2230159
Subsystem of AGORA2 Bacteroides uniformis ERR2230159, a genome-scale metabolic model of Bacteroides uniformis ERR2230159, version 2.01. It holds 12 reactions and 12 genes.

1. arabinose-5-phosphate isomerase (A5PISO), EC 5.3.1.13
   D-ribulose 5-phosphate(2-) <-> D-Arabinose 5-phosphate  (cytosol)
   Genes: ERR2230159.contigs.RAST.CDS.3551

2. altronate hydrolase (ALTRH), EC 4.2.1.7
   D-Altronate -> 2-Dehydro-3-deoxy-D-gluconate + H2O  (cytosol)
   Genes: ERR2230159.contigs.RAST.CDS.918

3. 2-dehydro-3-deoxygluconokinase (DDGLK), EC 2.7.1.178, 2.7.1.45
   2-Dehydro-3-deoxy-D-gluconate + ATP -> 2-Dehydro-3-deoxy-D-gluconate 6-phosphate + ADP + H+  (cytosol)
   Genes: ERR2230159.contigs.RAST.CDS.920

4. L-arabinose isomerase (ARAI), EC 5.3.1.4
   L-arabinose <-> L-Ribulose  (cytosol)
   Genes: ERR2230159.contigs.RAST.CDS.1862

5. glucuronate isomerase (D-glucuronate) (GUI1), EC 5.3.1.12
   D-glucuronate <-> D-Fructuronate  (cytosol)
   Genes: ERR2230159.contigs.RAST.CDS.2400

6. Mannonate oxidoreductase (MANAO), EC 1.1.1.57
   D-Mannonate + NAD+ <-> D-Fructuronate + H+ + NADH  (cytosol)
   Genes: ERR2230159.contigs.RAST.CDS.3561

7. glucuronate isomerase (D-galacturonate) (GUI2), EC 5.3.1.12
   D-Galacturonate <-> D-Tagaturonate  (cytosol)
   Genes: ERR2230159.contigs.RAST.CDS.2400

8. tagaturonate reductase (TAGURr), EC 1.1.1.58
   D-Altronate + NAD+ <-> H+ + NADH + D-Tagaturonate  (cytosol)
   Genes: ERR2230159.contigs.RAST.CDS.2402

9. D-mannonate hydrolyase (MNNH), EC 4.2.1.8
   D-Mannonate -> 2-Dehydro-3-deoxy-D-gluconate + H2O  (cytosol)
   Genes: ERR2230159.contigs.RAST.CDS.1054 or ERR2230159.contigs.RAST.CDS.3560

10. L-ribulose-phosphate 4-epimerase (RBP4E), EC 5.1.3.4
   L-Ribulose 5-phosphate <-> D-xylulose 5-phosphate(2-)  (cytosol)
   Genes: ERR2230159.contigs.RAST.CDS.1861

11. Rhamnulokinase (RMK2), EC 2.7.1.5
   ATP + L-xylulose <-> ADP + H+ + L-Xylulose 1-phosphate  (cytosol)
   Genes: ERR2230159.contigs.RAST.CDS.3361

12. xylose isomerase (XYLI1), EC 5.3.1.5
   aldehydo-D-xylose <-> D-xylulose  (cytosol)
   Genes: ERR2230159.contigs.RAST.CDS.2366

Genes: ERR2230159.contigs.RAST.CDS.3551, ERR2230159.contigs.RAST.CDS.918, ERR2230159.contigs.RAST.CDS.1862, ERR2230159.contigs.RAST.CDS.920, ERR2230159.contigs.RAST.CDS.2400, ERR2230159.contigs.RAST.CDS.3561, ERR2230159.contigs.RAST.CDS.1054, ERR2230159.contigs.RAST.CDS.3560, ERR2230159.contigs.RAST.CDS.1861, ERR2230159.contigs.RAST.CDS.3361, ERR2230159.contigs.RAST.CDS.2402, ERR2230159.contigs.RAST.CDS.2366